A KEGG organism pathway
Organism: Serinus canaria (common canary) (Eukaryotes > Animals > Birds > Passeriformes)
Projected from a reference pathway through KEGG orthologs, so not all of it need apply to this organism.

## Interactions and regulation (reference wiring, genes placed by orthology)
  Key: -> activation, -| inhibition, => induced expression, =| repressed expression, --- binding, -+- dissociation, ..> indirect effect, -/- lost interaction, ... state change.
  L-Noradrenaline -> ADRB1; ADRB2
  ADRB1 -> GNAS
  GNAS -> ADCY1 group (ADCY1, ADCY2, ADCY5, ADCY6, ADCY7, ADCY8, ADCY9)
  ADCY1 group -> RAPGEF3/RAPGEF4
  RAPGEF3/RAPGEF4 -> MAPK12 group (MAPK12, MAPK13, MAPK14, MAPK11)
  ADRB2 -> GNAS; GNAI1/GNAI2/GNAI3
  GNAI1/GNAI2/GNAI3 -> MAPK1; PIK3CG/PIK3R5/PIK3R6
  PIK3CG/PIK3R5/PIK3R6 -> AKT3/AKT1
  L-Adrenaline -> ADRB1; ADRB2
  Isoproterenol -> ADRB1; ADRB2
  KCNK2 --- POPDC1/POPDC2/POPDC3
  3',5'-Cyclic AMP -> PRKACB; POPDC1/POPDC2/POPDC3
  PRKACB -> ATP1A1 group (ATP1A1, ATP1B3, ATP1B1, ATP1B4, FXYD2); SLC9A1; KCNQ1/KCNE1/103819716 [KCNQ1]; ATP2B4/ATP2B1/ATP2B2; SLC8A3/SLC8A1/103825387 [SLC8A]; SCN4B group (SCN4B, 103813057 [SCN5A], 103812707 [SCN5A], 115484269 [SCN1B]); CACNA1C group (CACNA1C, CACNA1D, CACNA1S, CACNB2, CACNB4, CACNA2D1, CACNA2D2, CACNA2D3, CACNA2D4, CACNG1, CACNG2, CACNG3, CACNG4, CACNG5, 103825329 [CACNG7]); RYR2; PLN; CREB1 group (CREB1, ATF2, ATF4, CREB3L2, CREB3L3, CREB3L1, CREB3, CREB3L4, CREB5, 103825377 [CREB3]) (phosphorylation)
  PLN --- ATP2A2/ATP2A3
  PPP2CA group (PPP2CA, PPP2CB, PPP2R2B, PPP2R2C, PPP2R2A, PPP2R2D, PPP2R3B, PPP2R3A, PPP2R3C, PPP2R5A, PPP2R5E, PPP2R5C, PPP2R5D, 115484937 [PPP2R5]) -| CACNA1C group; RYR2 (dephosphorylation)
  Calcium cation -> CALM2 group (CALM2, CALML4, CALM1, 103822470 [CALM]); RYR2
  CALM2 group -> CAMK2A group (CAMK2A, CAMK2B, CAMK2D, CAMK2G)
  CAMK2A group -> SCN4B group; CACNA1C group; RYR2 (phosphorylation)
  PPP1CB/PPP1CC/PPP1CA -| CACNA1C group; RYR2 (dephosphorylation)
  Calcium cation --- TNNC1
  TNNC1 --- TNNT2
  TNNT2 -+- ACTC1
  ACTC1 --- MYL2 group (MYL2, MYL3, MYL4, 103825210 [MYH6_7], 103815441 [MYH6_7], 103815434 [MYH6_7])
  PPP1CB/PPP1CC/PPP1CA -> PLN (dephosphorylation)
  CREM -| BCL2; CREB1 group
  L-Noradrenaline -> ADRA1A/ADRA1B/ADRA1D
  ADRA1A/ADRA1B/ADRA1D -> 103823251 [GNAQ]/103824735 [GNAQ]
  103823251 [GNAQ]/103824735 [GNAQ] -> PLCB2/PLCB4/PLCB1
  PLCB2/PLCB4/PLCB1 -> Diacylglycerol; D-myo-Inositol 1,4,5-trisphosphate
  Diacylglycerol -> PRKCA
  PRKCA -> MAPK1
  MAPK1 -> RPS6KA5
  RPS6KA5 -> CREB1 group (phosphorylation)
  L-Adrenaline -> ADRA1A/ADRA1B/ADRA1D
  AGT -> AGTR1/AGTR2
  AGTR1/AGTR2 -> 103823251 [GNAQ]/103824735 [GNAQ]
  TPM1 group (TPM1, TPM3, TPM4, TPM2) --- ACTC1
  Calcium cation -> PRKCA

## Genes
  ADRB1 (103814126): beta-1 adrenergic receptor [K04141]
  ADRB2 (103817524): beta-2 adrenergic receptor [K04142]
  GNAS (103818880): guanine nucleotide-binding protein G(s) subunit alpha isoform X1 [K04632]
  ADCY1 (103819377): adenylate cyclase type 1 [K08041; EC 4.6.1.1]
  ADCY2 (103815408): adenylate cyclase type 2 [K08042; EC 4.6.1.1]
  ADCY5 (103814312): adenylate cyclase type 5 [K08045; EC 4.6.1.1]
  ADCY6 (103824610): LOW QUALITY PROTEIN: adenylate cyclase type 6 [K08046; EC 4.6.1.1]
  ADCY7 (103816806): adenylate cyclase type 7 [K08047; EC 4.6.1.1]
  ADCY8 (103816719): adenylate cyclase type 8 isoform X2 [K08048; EC 4.6.1.1]
  ADCY9 (103817765): adenylate cyclase type 9 isoform X1 [K08049; EC 4.6.1.1]
  POPDC1 (103818873): blood vessel epicardial substance isoform X1 [K21108]
  POPDC2 (103827113): popeye domain-containing protein 2 isoform X2 [K26206]
  POPDC3 (103818862): popeye domain-containing protein 3 [K26207]
  KCNK2 (103821508): potassium channel subfamily K member 2 [K04913]
  PRKACB (103814927): cAMP-dependent protein kinase catalytic subunit beta isoform X1 [K04345; EC 2.7.11.11]
  ATP1A1 (103827109): sodium/potassium-transporting ATPase subunit alpha-1 [K01539; EC 7.2.2.13]
  ATP1B3 (103815419): sodium/potassium-transporting ATPase subunit beta-3 [K01540]
  ATP1B1 (103812425): sodium/potassium-transporting ATPase subunit beta-1 isoform X1 [K01540]
  ATP1B4 (103816394): protein ATP1B4 isoform X2 [K01540]
  FXYD2 (108963268): LOW QUALITY PROTEIN: sodium/potassium-transporting ATPase subunit gamma [K01538]
  SLC9A1 (103823594): sodium/hydrogen exchanger 1 [K05742]
  KCNQ1 (103827015): potassium voltage-gated channel subfamily KQT member 1 [K04926]
  103819716: potassium voltage-gated channel subfamily KQT member 1-like [K04926]
  KCNE1 (103815737): potassium voltage-gated channel subfamily E member 1 [K04894]
  ATP2B4 (103824510): LOW QUALITY PROTEIN: plasma membrane calcium-transporting ATPase 4 [K05850; EC 7.2.2.10]
  ATP2B1 (103813406): plasma membrane calcium-transporting ATPase 1 isoform X1 [K05850; EC 7.2.2.10]
  ATP2B2 (103816942): plasma membrane calcium-transporting ATPase 2 [K05850; EC 7.2.2.10]
  SLC8A3 (103826617): sodium/calcium exchanger 3 isoform X1 [K05849]
  103825387: sodium/calcium exchanger 2-like [K05849]
  SLC8A1 (103821334): sodium/calcium exchanger 1 isoform X1 [K05849]
  103813057: sodium channel protein type 5 subunit alpha-like [K04838]
  103812707: sodium channel protein type 5 subunit alpha-like isoform X1 [K04838]
  115484269: sodium channel subunit beta-1-like [K04845]
  SCN4B (103823018): sodium channel subunit beta-4 isoform X3 [K04848]
  CACNA1C (103820462): voltage-dependent L-type calcium channel subunit alpha-1C isoform X1 [K04850]
  CACNA1D (103816992): voltage-dependent L-type calcium channel subunit alpha-1D [K04851]
  CACNA1S (103822432): voltage-dependent L-type calcium channel subunit alpha-1S isoform X1 [K04857]
  CACNB2 (103812781): voltage-dependent L-type calcium channel subunit beta-2 isoform X4 [K04863]
  CACNB4 (103814617): voltage-dependent L-type calcium channel subunit beta-4 isoform X2 [K04865]
  CACNA2D1 (103813738): voltage-dependent calcium channel subunit alpha-2/delta-1 isoform X1 [K04858]
  CACNA2D2 (103817134): voltage-dependent calcium channel subunit alpha-2/delta-2 [K04859]
  CACNA2D3 (103816995): voltage-dependent calcium channel subunit alpha-2/delta-3 [K04860]
  CACNA2D4 (103820520): voltage-dependent calcium channel subunit alpha-2/delta-4 [K04861]
  CACNG1 (103819769): voltage-dependent calcium channel gamma-1 subunit [K04866]
  CACNG2 (103813220): voltage-dependent calcium channel gamma-2 subunit isoform X1 [K04867]
  CACNG3 (103817800): voltage-dependent calcium channel gamma-3 subunit [K04868]
  CACNG4 (103819766): voltage-dependent calcium channel gamma-4 subunit [K04869]
  CACNG5 (103819768): voltage-dependent calcium channel gamma-5 subunit [K04870]
  103825329: voltage-dependent calcium channel gamma-7 subunit [K04872]
  CALM2 (103817225): calmodulin-2 [K02183]
  CALML4 (103816252): calmodulin-like protein 4 isoform X1 [K02183]
  103822470: calmodulin, striated muscle [K02183]
  CALM1 (103826480): calmodulin-1 [K02183]
  CAMK2A (103817304): calcium/calmodulin-dependent protein kinase type II subunit alpha isoform X1 [K04515; EC 2.7.11.17]
  CAMK2B (103822722): calcium/calmodulin-dependent protein kinase type II subunit beta [K04515; EC 2.7.11.17]
  CAMK2D (103815714): calcium/calmodulin-dependent protein kinase type II subunit delta isoform X1 [K04515; EC 2.7.11.17]
  CAMK2G (103813998): calcium/calmodulin-dependent protein kinase type II subunit gamma isoform X1 [K04515; EC 2.7.11.17]
  RYR2 (103818574): ryanodine receptor 2 [K04962]
  PPP2CA (103817471): serine/threonine-protein phosphatase 2A catalytic subunit alpha isoform [K04382; EC 3.1.3.16]
  PPP2CB (103823422): serine/threonine-protein phosphatase 2A catalytic subunit beta isoform [K04382; EC 3.1.3.16]
  PPP2R2B (103817406): serine/threonine-protein phosphatase 2A 55 kDa regulatory subunit B beta isoform [K04354]
  PPP2R2C (103824110): protein phosphatase 2, regulatory subunit B, gamma isoform X2 [K04354]
  PPP2R2A (103822705): serine/threonine-protein phosphatase 2A 55 kDa regulatory subunit B alpha isoform isoform X1 [K04354]
  PPP2R2D (103814089): serine/threonine-protein phosphatase 2A 55 kDa regulatory subunit B delta isoform [K04354]
  PPP2R3B (103812324): serine/threonine-protein phosphatase 2A regulatory subunit B'' subunit beta isoform X1 [K11583]
  PPP2R3A (103815474): serine/threonine-protein phosphatase 2A regulatory subunit B'' subunit alpha [K11583]
  PPP2R3C (103826933): serine/threonine-protein phosphatase 2A regulatory subunit B'' subunit gamma [K11583]
  PPP2R5A (103821519): serine/threonine-protein phosphatase 2A 56 kDa regulatory subunit alpha isoform [K11584]
  PPP2R5E (103826366): serine/threonine-protein phosphatase 2A 56 kDa regulatory subunit epsilon isoform isoform X2 [K11584]
  PPP2R5C (103826422): serine/threonine-protein phosphatase 2A 56 kDa regulatory subunit gamma isoform isoform X1 [K11584]
  PPP2R5D (103821293): serine/threonine-protein phosphatase 2A 56 kDa regulatory subunit delta isoform isoform X1 [K11584]
  115484937: serine/threonine-protein phosphatase 2A 56 kDa regulatory subunit delta isoform-like [K11584]
  PPP1CB (103817249): serine/threonine-protein phosphatase PP1-beta catalytic subunit [K06269; EC 3.1.3.16]
  PPP1CC (103818147): serine/threonine-protein phosphatase PP1-gamma catalytic subunit [K06269; EC 3.1.3.16]
  PPP1CA (103822255): serine/threonine-protein phosphatase PP1-alpha catalytic subunit [K06269; EC 3.1.3.16]
  TNNC1 (103816983): troponin C, slow skeletal and cardiac muscles [K05865]
  TNNT2 (103822364): troponin T, cardiac muscle isoform X1 [K12045]
  TPM1 (103815954): tropomyosin alpha-1 chain isoform X2 [K10373]
  TPM3 (103823969): tropomyosin alpha-3 chain isoform X9 [K09290]
  TPM4 (103824118): tropomyosin alpha-4 chain isoform X2 [K10375]
  TPM2 (103822891): tropomyosin beta chain isoform X1 [K10375]
  ACTC1 (103826575): actin, alpha cardiac muscle 1 [K12314]
  103825210: LOW QUALITY PROTEIN: myosin-6-like [K17751]
  103815441: LOW QUALITY PROTEIN: myosin-6-like [K17751]
  103815434: LOW QUALITY PROTEIN: myosin-7-like [K17751]
  MYL2 (103818146): myosin regulatory light chain 2, ventricular/cardiac muscle isoform [K10351]
  MYL3 (103812673): myosin light chain 3 [K12749]
  MYL4 (103821661): myosin light chain 4 [K12750]
  PLN (103818356): cardiac phospholamban [K05852]
  ATP2A2 (103818170): sarcoplasmic/endoplasmic reticulum calcium ATPase 2 [K05853; EC 7.2.2.10]
  ATP2A3 (103820058): sarcoplasmic/endoplasmic reticulum calcium ATPase 3 isoform X1 [K05853; EC 7.2.2.10]
  AGT (103818499): angiotensinogen isoform X3 [K09821]
  AGTR1 (103815406): type-1 angiotensin II receptor [K04166]
  AGTR2 (103816409): type-2 angiotensin II receptor [K04167]
  ADRA1A (103822708): alpha-1A adrenergic receptor [K04135]
  ADRA1B (103817536): alpha-1B adrenergic receptor [K04136]
  ADRA1D (103823103): alpha-1D adrenergic receptor [K04137]
  103823251: guanine nucleotide-binding protein G(q) subunit alpha [K04634]
  103824735: guanine nucleotide-binding protein G(q) subunit alpha-like [K04634]
  PLCB2 (103822183): 1-phosphatidylinositol 4,5-bisphosphate phosphodiesterase beta-2 isoform X1 [K05858; EC 3.1.4.11]
  PLCB4 (103819233): 1-phosphatidylinositol 4,5-bisphosphate phosphodiesterase beta-4 isoform X1 [K05858; EC 3.1.4.11]
  PLCB1 (103819309): 1-phosphatidylinositol 4,5-bisphosphate phosphodiesterase beta-1 isoform X1 [K05858; EC 3.1.4.11]
  PRKCA (103819765): protein kinase C alpha type isoform X3 [K02677; EC 2.7.11.13]
  MAPK1 (103818074): mitogen-activated protein kinase 1 [K04371; EC 2.7.11.24]
  RPS6KA5 (103826478): ribosomal protein S6 kinase alpha-5 isoform X1 [K04445; EC 2.7.11.1]
  CREB1 (103814492): cyclic AMP-responsive element-binding protein 1 isoform X1 [K05870]
  ATF2 (103814449): cyclic AMP-dependent transcription factor ATF-2 isoform X1 [K04450]
  ATF4 (103813275): cyclic AMP-dependent transcription factor ATF-4 [K04374]
  CREB3L2 (103819702): cyclic AMP-responsive element-binding protein 3-like protein 2 isoform X1 [K09048]
  CREB3L3 (103824532): LOW QUALITY PROTEIN: cyclic AMP-responsive element-binding protein 3-like protein 3 [K09048]
  CREB3L1 (103826679): cyclic AMP-responsive element-binding protein 3-like protein 1 isoform X1 [K09048]
  CREB3 (103822893): cyclic AMP-responsive element-binding protein 3 isoform X1 [K09048]
  103825377: cyclic AMP-responsive element-binding protein 3-like protein 4 [K09048]
  CREB3L4 (115484624): LOW QUALITY PROTEIN: cyclic AMP-responsive element-binding protein 3-like protein 4 [K09048]
  CREB5 (103812908): cyclic AMP-responsive element-binding protein 5 isoform X5 [K09047]
  CREM (103812742): cAMP-responsive element modulator isoform X1 [K09052]
  BCL2 (108964924): apoptosis regulator Bcl-2 isoform X2 [K02161]
  RAPGEF3 (115483875): LOW QUALITY PROTEIN: rap guanine nucleotide exchange factor 3-like [K08014]
  RAPGEF4 (103814439): rap guanine nucleotide exchange factor 4 isoform X1 [K04351]
  MAPK12 (103813699): mitogen-activated protein kinase 12 isoform X1 [K04441; EC 2.7.11.24]
  MAPK13 (103823281): mitogen-activated protein kinase 13 isoform X1 [K04441; EC 2.7.11.24]
  MAPK14 (103823282): mitogen-activated protein kinase 14 isoform X1 [K04441; EC 2.7.11.24]
  MAPK11 (103813488): mitogen-activated protein kinase 11 [K04441; EC 2.7.11.24]
  GNAI1 (103813540): guanine nucleotide-binding protein G(i) subunit alpha-1 [K04630]
  GNAI2 (103824284): guanine nucleotide-binding protein G(i) subunit alpha-2 [K04630]
  GNAI3 (103822350): guanine nucleotide-binding protein G(i) subunit alpha [K04630]
  PIK3CG (103813517): phosphatidylinositol 4,5-bisphosphate 3-kinase catalytic subunit gamma isoform [K21289; EC 2.7.1.153]
  PIK3R5 (103820021): phosphoinositide 3-kinase regulatory subunit 5 [K21290]
  PIK3R6 (103820022): phosphoinositide 3-kinase regulatory subunit 6 isoform X1 [K21290]
  AKT3 (103817751): RAC-gamma serine/threonine-protein kinase [K04456; EC 2.7.11.1]
  AKT1 (103826388): RAC-alpha serine/threonine-protein kinase [K04456; EC 2.7.11.1]

## Compounds on the reference map, across all species
Calcium cation; H+; Diacylglycerol; Potassium cation; L-Noradrenaline; 3',5'-Cyclic AMP; L-Adrenaline; D-myo-Inositol 1,4,5-trisphosphate; Sodium cation; Isoproterenol

Name of this pathway: Adrenergic signaling in cardiomyocytes - Serinus canaria (common canary)
KEGG pathway scan04261
Class: Organismal Systems > Circulatory system

Cardiac myocytes express at least six subtypes of adrenergic receptor (AR) which include three subtypes of beta-AR (beta-1, beta-2, beta-3) and three subtypes of the alpha-1-AR (alpha-1A, alpha-1B, and alpha-1C). In the human heart the beta-1-AR is the pre- dominate receptor. Acute sympathetic stimulation of cardiac beta-1-ARs induces positive inotropic and chronotropic effects, the most effective mechanism to acutely increase output of the heart, by coupling to Gs, formation of cAMP by adenylyl cyclase (AC), and PKA- dependent phosphorylation of various target proteins (e.g., ryanodine receptor [RyR]; phospholamban [PLB], troponin I [TnI], and the L-type Ca2+ channel [LTCC]). Chronic beta-1-AR stimulation is detrimental and induces cardiomyocyte hypertrophy and apoptosis. beta-2-AR coupled to Gs exerts a proapoptotic action as well as beta-1-AR, while beta-2-AR coupled to Gi exerts an antiapoptotic action.

## Related pathways
  Calcium signaling pathway; Cardiac muscle contraction
